LPS lipid A biosynthesis in Thalassospira mesophila

Class: Bacterial outer membrane biogenesis. Proteins placed by automatic annotation (unreviewed entries).

Member: glucosamine-1-phosphate N-acetyltransferase (EC 2.3.1.157); UDP-N-acetylglucosamine diphosphorylase (EC 2.7.7.23). Genes: glmU (TMES_19725, A0A1Y2KVT7)
  alpha-D-glucosamine 1-phosphate + acetyl-CoA = N-acetyl-alpha-D-glucosamine 1-phosphate + CoA + H(+) [RHEA:13725]
  N-acetyl-alpha-D-glucosamine 1-phosphate + UTP + H(+) = UDP-N-acetyl-alpha-D-glucosamine + diphosphate [RHEA:13509]
Member: UDP-3-O-(3-hydroxymyristoyl)glucosamine N-acyltransferase (EC 2.3.1.191). Genes: lpxD (TMES_13235, A0A1Y2KZT0)
  a UDP-3-O-[(3R)-3-hydroxyacyl]-alpha-D-glucosamine + a (3R)-hydroxyacyl-[ACP] = a UDP-2-N,3-O-bis[(3R)-3-hydroxyacyl]-alpha-D-glucosamine + holo-[ACP] + H(+) [RHEA:53836]
Member: lipid-A-disaccharide synthase (EC 2.4.1.182). Genes: lpxB (TMES_13215, A0A1Y2KZD7)
  a lipid X + a UDP-2-N,3-O-bis[(3R)-3-hydroxyacyl]-alpha-D-glucosamine = a lipid A disaccharide + UDP + H(+) [RHEA:67828]
